Pathway: Fluorobenzoate degradation - Pedobacter cryoconitis
KEGG pathway pcm00364
Organism: Pedobacter cryoconitis (Prokaryotes > Bacteria > Bacteroidota > Pedobacter)
Projected from a reference pathway through KEGG orthologs, so not all of it need apply to this organism.
Class: Metabolism > Xenobiotics biodegradation and metabolism

Reactions
  5-Fluoromuconolactone => 2-Maleylacetate. 5-Fluoromuconolactone + H2O <=> 2-Maleylacetate + Hydrofluoric acid (R08120, EC 3.1.1.45). Catalysed by carboxymethylenebutenolidase: AY601_1166.
  4-Fluoromuconolactone => 2-Maleylacetate. 4-Fluoromuconolactone + H2O <=> 2-Maleylacetate + Hydrofluoric acid (R08121, EC 3.1.1.45). Catalysed by carboxymethylenebutenolidase: AY601_1166.
